Organism: Ovis aries

Ligands in cell-cell communication lists:
- SEMA4B: listed by ConnectomeDB2025; inferred from the human pair; PMID 17213806

Receptor: DCBLD2